A KEGG organism pathway
Organism: Dolosigranulum pigrum (Prokaryotes > Bacteria > Bacilli > Dolosigranulum)
Genes are placed on KEGG's reference pathway by orthology. The organism may not use every step.

[Genes]
* FNV33_00960: amino acid racemase [K01779; EC 5.1.1.13]

[Compounds on the reference map, across all species]
L-Serine; Viomycin; Bleomycin B2; Microcystin LR; Gramicidin S; Pristinamycin IA; Mycosubtilin; Tyrocidine; Fengycin; Surfactin; Lichenysin D; Iturin A; Bacillomycin D; Syringomycin; Bacitracin A; Aminomalonyl-[acp]; Colibactin

Name of this pathway: Nonribosomal peptide structures - Dolosigranulum pigrum
KEGG pathway dpm01054
Class: Metabolism > Metabolism of terpenoids and polyketides
